Molybdopterin biosynthesis in Helicobacter felis ATCC 49179

Class: Cofactor biosynthesis. Proteins placed by automatic annotation (unreviewed entries).

Member: molybdopterin synthase (EC 2.8.1.12). Genes: moaE (Hfelis_05630, E7AA75)
  2 [molybdopterin-synthase sulfur-carrier protein]-C-terminal-Gly-aminoethanethioate + cyclic pyranopterin phosphate + H2O = molybdopterin + 2 [molybdopterin-synthase sulfur-carrier protein]-C-terminal Gly-Gly + 2 H(+) [RHEA:26333]
Member: molybdopterin adenylyltransferase (EC 2.7.7.75). Genes: mog (Hfelis_05620, E7AA74)
  molybdopterin + ATP + H(+) = adenylyl-molybdopterin + diphosphate [RHEA:31331]
Member: molybdopterin molybdotransferase (EC 2.10.1.1). Genes: moeA (Hfelis_14470, E7AAL1)
  adenylyl-molybdopterin + molybdate = Mo-molybdopterin + AMP + H(+) [RHEA:35047]
Member: GTP 3',8-cyclase (EC 4.1.99.22). Genes: moaA (Hfelis_02450, E7AD64)
  GTP + AH2 + S-adenosyl-L-methionine = (8S)-3',8-cyclo-7,8-dihydroguanosine 5'-triphosphate + 5'-deoxyadenosine + L-methionine + A + H(+) [RHEA:49576]
Member: cyclic pyranopterin monophosphate synthase (EC 4.6.1.17). Genes: moaC (Hfelis_05610, E7AA73)
  (8S)-3',8-cyclo-7,8-dihydroguanosine 5'-triphosphate = cyclic pyranopterin phosphate + diphosphate [RHEA:49580]
